A KEGG organism pathway
Organism: Streptococcus suis D12 (serotype 9) (Prokaryotes > Bacteria > Bacilli > Streptococcus)
The steps and any description are KEGG's general ones. This genome's genes are matched to them by orthology.

Reaction sequence 1
1) alpha-D-Glucose => alpha-D-Glucose 6-phosphate. ATP + alpha-D-Glucose <=> ADP + alpha-D-Glucose 6-phosphate (R01786, EC 2.7.1.2). Catalysed by glucokinase: SSUD12_0957.
2) alpha-D-Glucose 6-phosphate <=> D-Fructose 6-phosphate (R13199, EC 5.3.1.9). Catalysed by glucose-6-phosphate isomerase: pgi (SSUD12_2023).
3) D-Fructose 6-phosphate => D-Fructose 1,6-bisphosphate. ATP + D-Fructose 6-phosphate <=> ADP + D-Fructose 1,6-bisphosphate (R00756, EC 2.7.1.11). Catalysed by 6-phosphofructokinase 1: pfk (SSUD12_1394).
4) D-Fructose 1,6-bisphosphate <=> Glycerone phosphate + D-Glyceraldehyde 3-phosphate (R01068, EC 4.1.2.13). Catalysed by fructose-bisphosphate aldolase, class II: SSUD12_0326.
5) Glycerone phosphate <=> D-Glyceraldehyde 3-phosphate. D-Glyceraldehyde 3-phosphate <=> Glycerone phosphate (R01015, EC 5.3.1.1). Catalysed by triosephosphate isomerase (TIM): tpiA (SSUD12_0523).
6) D-Glyceraldehyde 3-phosphate <=> 3-Phospho-D-glyceroyl phosphate. D-Glyceraldehyde 3-phosphate + Orthophosphate + NAD+ <=> 3-Phospho-D-glyceroyl phosphate + NADH + H+ (R01061, EC 1.2.1.12). Catalysed by glyceraldehyde 3-phosphate dehydrogenase (phosphorylating): plr (SSUD12_0151).
7) 3-Phospho-D-glyceroyl phosphate <=> 3-Phospho-D-glycerate. ATP + 3-Phospho-D-glycerate <=> ADP + 3-Phospho-D-glyceroyl phosphate (R01512, EC 2.7.2.3). Catalysed by phosphoglycerate kinase: pgk (SSUD12_0152).
8) 3-Phospho-D-glycerate <=> 2-Phospho-D-glycerate. 2-Phospho-D-glycerate <=> 3-Phospho-D-glycerate (R01518, EC 5.4.2.11). Catalysed by 2,3-bisphosphoglycerate-dependent phosphoglycerate mutase: gpmA (SSUD12_1594).
9) 2-Phospho-D-glycerate <=> Phosphoenolpyruvate. 2-Phospho-D-glycerate <=> Phosphoenolpyruvate + H2O (R00658, EC 4.2.1.11). Catalysed by enolase 1/2/3: eno (SSUD12_1475).
10) Phosphoenolpyruvate => Pyruvate. ATP + Pyruvate <=> ADP + Phosphoenolpyruvate (R00200, EC 2.7.1.40). Catalysed by pyruvate kinase: SSUD12_1393.

Reaction sequence 2
1) Pyruvate + Thiamin diphosphate => 2-(alpha-Hydroxyethyl)thiamine diphosphate. Pyruvate + Thiamin diphosphate <=> 2-(alpha-Hydroxyethyl)thiamine diphosphate + CO2 (R00014, EC 1.2.4.1). Catalysed by pyruvate dehydrogenase E1 component subunit alpha: pdhA (SSUD12_1815); pyruvate dehydrogenase E1 component subunit beta: SSUD12_1814.
2) 2-(alpha-Hydroxyethyl)thiamine diphosphate + Enzyme N6-(lipoyl)lysine <=> [Dihydrolipoyllysine-residue acetyltransferase] S-acetyldihydrolipoyllysine + Thiamin diphosphate (R03270, EC 1.2.4.1). Catalysed by pyruvate dehydrogenase E1 component subunit alpha: pdhA; pyruvate dehydrogenase E1 component subunit beta: SSUD12_1814.
3) [Dihydrolipoyllysine-residue acetyltransferase] S-acetyldihydrolipoyllysine <=> Acetyl-CoA + Enzyme N6-(dihydrolipoyl)lysine. Acetyl-CoA + Enzyme N6-(dihydrolipoyl)lysine <=> CoA + [Dihydrolipoyllysine-residue acetyltransferase] S-acetyldihydrolipoyllysine (R02569, EC 2.3.1.12). Catalysed by pyruvate dehydrogenase E2 component (dihydrolipoyllysine-residue acetyltransferase): SSUD12_1813.
  Alternative to steps 1-3: Pyruvate => Acetyl-CoA. Pyruvate + CoA + NAD+ <=> Acetyl-CoA + CO2 + NADH + H+ (R00209, EC 1.2.1.104). Catalysed by pyruvate dehydrogenase E1 component subunit alpha: pdhA; pyruvate dehydrogenase E1 component subunit beta: SSUD12_1814; dihydrolipoyl dehydrogenase: SSUD12_1812; pyruvate dehydrogenase E2 component (dihydrolipoyllysine-residue acetyltransferase): SSUD12_1813.
4) Enzyme N6-(dihydrolipoyl)lysine <=> Enzyme N6-(lipoyl)lysine. Enzyme N6-(dihydrolipoyl)lysine + NAD+ <=> Enzyme N6-(lipoyl)lysine + NADH + H+ (R07618, EC 1.8.1.4). Catalysed by dihydrolipoyl dehydrogenase: SSUD12_1812.

Further reactions
  alpha-D-Glucose <=> beta-D-Glucose (R01602, EC 5.1.3.3). Catalysed by aldose 1-epimerase: SSUD12_0436.
  beta-D-Glucose => beta-D-Glucose 6-phosphate. ATP + beta-D-Glucose <=> ADP + beta-D-Glucose 6-phosphate (R01600, EC 2.7.1.2). Catalysed by glucokinase: SSUD12_0957.
  alpha-D-Glucose 6-phosphate <=> beta-D-Glucose 6-phosphate (R02739, EC 5.3.1.9). Catalysed by glucose-6-phosphate isomerase: pgi.
  alpha-D-Glucose 6-phosphate <=> beta-D-Fructose 6-phosphate (R02740, EC 5.3.1.9). Catalysed by glucose-6-phosphate isomerase: pgi.
  (S)-Lactate <=> Pyruvate. (S)-Lactate + NAD+ <=> Pyruvate + NADH + H+ (R00703, EC 1.1.1.27). Catalysed by L-lactate dehydrogenase: ldh (SSUD12_0836).
  Ethanol <=> Acetaldehyde. Ethanol + NAD+ <=> Acetaldehyde + NADH + H+ (R00754, EC 1.1.1.1). Catalysed by acetaldehyde dehydrogenase / alcohol dehydrogenase: SSUD12_0257; alcohol dehydrogenase, propanol-preferring: adhA (SSUD12_0256).
  D-Glucose 1-phosphate <=> alpha-D-Glucose 6-phosphate (R00959, EC 5.4.2.2). Catalysed by phosphoglucomutase: SSUD12_1118.
  D-Glucose => alpha-D-Glucose 6-phosphate. Protein N(pi)-phospho-L-histidine + D-Glucose <=> Protein histidine + alpha-D-Glucose 6-phosphate (R02738, EC 2.7.1.199). Catalysed by glucose PTS system EIICB or EIICBA component: SSUD12_0544.
  Salicin 6-phosphate => beta-D-Glucose 6-phosphate. Salicin 6-phosphate + H2O <=> Salicyl alcohol + beta-D-Glucose 6-phosphate (R05134, EC 3.2.1.86). Catalysed by 6-phospho-beta-glucosidase: SSUD12_2056; 6-phospho-beta-glucosidase: SSUD12_0175, SSUD12_1802, SSUD12_1805, SSUD12_1806, SSUD12_2055.
  Arbutin 6-phosphate => beta-D-Glucose 6-phosphate. Arbutin 6-phosphate + H2O <=> Hydroquinone + beta-D-Glucose 6-phosphate (R05133, EC 3.2.1.86). Catalysed by 6-phospho-beta-glucosidase: SSUD12_2056; 6-phospho-beta-glucosidase: SSUD12_0175, SSUD12_1802, SSUD12_1805, SSUD12_1806, SSUD12_2055.

Name of this pathway: Glycolysis / Gluconeogenesis - Streptococcus suis D12 (serotype 9)
KEGG pathway ssk00010
Class: Metabolism > Carbohydrate metabolism

Modules complete in this genome
  Glycolysis, core module involving three-carbon compounds (M00002)
  Glycolysis (Embden-Meyerhof pathway), glucose => pyruvate (M00001)
  Pyruvate oxidation, pyruvate => acetyl-CoA (M00307)
